Lysine biosynthesis - Nelumbo nucifera (sacred lotus)
KEGG pathway nnu00300
Organism: Nelumbo nucifera (sacred lotus) (Eukaryotes > Plants > Eudicots > Lotus family)
Projected from a reference pathway through KEGG orthologs, so not all of it need apply to this organism.
Class: Metabolism > Amino acid metabolism

## Lysine biosynthesis, DAP aminotransferase pathway, aspartate => lysine (module M00527, complete in this genome)
Step 1: L-Aspartate => 4-Phospho-L-aspartate. ATP + L-Aspartate <=> ADP + 4-Phospho-L-aspartate (R00480, EC 2.7.2.4). Catalysed by aspartate kinase: 104592765; bifunctional aspartokinase / homoserine dehydrogenase 1: 104603257, 104609119.
Step 2: 4-Phospho-L-aspartate => L-Aspartate 4-semialdehyde. L-Aspartate 4-semialdehyde + Orthophosphate + NADP+ <=> 4-Phospho-L-aspartate + NADPH + H+ (R02291, EC 1.2.1.11). Catalysed by aspartate-semialdehyde dehydrogenase: 104611043, 104611656.
Step 3: L-Aspartate 4-semialdehyde => (2S,4S)-4-Hydroxy-2,3,4,5-tetrahydrodipicolinate. L-Aspartate 4-semialdehyde + Pyruvate <=> (2S,4S)-4-Hydroxy-2,3,4,5-tetrahydrodipicolinate + H2O (R10147, EC 4.3.3.7). Catalysed by 4-hydroxy-tetrahydrodipicolinate synthase: 104610990, 104611865.
Step 4: (2S,4S)-4-Hydroxy-2,3,4,5-tetrahydrodipicolinate => 2,3,4,5-Tetrahydrodipicolinate. 2,3,4,5-Tetrahydrodipicolinate + NAD+ + H2O <=> (2S,4S)-4-Hydroxy-2,3,4,5-tetrahydrodipicolinate + NADH + H+ (R04198, EC 1.17.1.8). Catalysed by 4-hydroxy-tetrahydrodipicolinate reductase: 104600380. Alternatively: 2,3,4,5-Tetrahydrodipicolinate + NADP+ + H2O <=> (2S,4S)-4-Hydroxy-2,3,4,5-tetrahydrodipicolinate + NADPH + H+ (R04199, EC 1.17.1.8). Catalysed by 4-hydroxy-tetrahydrodipicolinate reductase: 104600380.
Step 5: 2,3,4,5-Tetrahydrodipicolinate <=> LL-2,6-Diaminoheptanedioate. LL-2,6-Diaminoheptanedioate + 2-Oxoglutarate <=> 2,3,4,5-Tetrahydrodipicolinate + L-Glutamate + H2O (R07613, EC 2.6.1.83). Catalysed by LL-diaminopimelate aminotransferase: 104600061, 104601815, 104605897, AGD2 (104609047).
Step 6: LL-2,6-Diaminoheptanedioate <=> meso-2,6-Diaminoheptanedioate (R02735, EC 5.1.1.7). Catalysed by diaminopimelate epimerase: 104599281.
Step 7: meso-2,6-Diaminoheptanedioate => L-Lysine. meso-2,6-Diaminoheptanedioate <=> L-Lysine + CO2 (R00451, EC 4.1.1.20). Catalysed by diaminopimelate decarboxylase: 104595632, 104601807.

## Further reactions
- L-Homoserine <=> L-Aspartate 4-semialdehyde. L-Homoserine + NAD+ <=> L-Aspartate 4-semialdehyde + NADH + H+ (R01773, EC 1.1.1.3). Catalysed by bifunctional aspartokinase / homoserine dehydrogenase 1: 104603257, 104609119.
- L-Homoserine <=> L-Aspartate 4-semialdehyde. L-Homoserine + NADP+ <=> L-Aspartate 4-semialdehyde + NADPH + H+ (R01775, EC 1.1.1.3). Catalysed by bifunctional aspartokinase / homoserine dehydrogenase 1: 104603257, 104609119.

## Compounds on the reference map, across all species
Acetyl-CoA; 2-Oxoglutarate; L-Lysine; L-Aspartate; L-Homoserine; 2-Oxoadipate; L-Aspartate 4-semialdehyde; N6-(L-1,3-Dicarboxypropyl)-L-lysine; LL-2,6-Diaminoheptanedioate; meso-2,6-Diaminoheptanedioate; L-2-Aminoadipate; (R)-2-Hydroxybutane-1,2,4-tricarboxylate; 4-Phospho-L-aspartate; L-2-Amino-6-oxoheptanedioate; 2,3,4,5-Tetrahydrodipicolinate; (Z)-But-1-ene-1,2,4-tricarboxylate; L-2-Aminoadipate 6-semialdehyde; N6-Acetyl-LL-2,6-diaminoheptanedioate; N-Succinyl-LL-2,6-diaminoheptanedioate; N-Succinyl-2-L-amino-6-oxoheptanedioate; UDP-N-acetylmuramoyl-L-alanyl-gamma-D-glutamyl-meso-2,6-diaminopimelate; UDP-N-acetylmuramoyl-L-alanyl-D-glutamyl-6-carboxy-L-lysyl-D-alanyl-D-alanine; alpha-Aminoadipoyl-S-acyl enzyme; N-Acetyl-L-2-amino-6-oxopimelate; L-2-Aminoadipate adenylate; Homoisocitrate; L-Pyrrolysine; LysW-gamma-L-alpha-aminoadipate; LysW-gamma-L-alpha-aminoadipyl 6-phosphate; LysW-gamma-L-alpha-aminoadipate 6-semialdehyde; LysW-gamma-L-lysine; (2S,4S)-4-Hydroxy-2,3,4,5-tetrahydrodipicolinate; (2R,3R)-3-Methylornithine; (2R,3R)-3-Methylornithinyl-N6-lysine; (2R,3R)-3-Methylglutamyl-5-semialdehyde-N6-lysine

## Modules complete in this genome
- Lysine biosynthesis, DAP aminotransferase pathway, aspartate => lysine (M00527)

## Related pathways
- Glycolysis / Gluconeogenesis; Citrate cycle (TCA cycle); Alanine, aspartate and glutamate metabolism; Glycine, serine and threonine metabolism; Lysine degradation; Pyruvate metabolism; Tropane, piperidine and pyridine alkaloid biosynthesis
